# alpha-Linolenic acid metabolism - Equus asinus (ass)
KEGG pathway eai00592
Organism: Equus asinus (ass) (Eukaryotes > Animals > Mammals > Perissodactyla)
Projected from a reference pathway through KEGG orthologs, so not all of it need apply to this organism.
Class: Metabolism > Lipid metabolism

## Reactions
OPC8-CoA => trans-2-Enoyl-OPC8-CoA. OPC8-CoA + FAD <=> trans-2-Enoyl-OPC8-CoA + FADH2 (R07888, EC 1.3.3.6). Catalysed by acyl-CoA oxidase: ACOX1 (106830317), ACOX3 (106840065).
3-Oxo-OPC8-CoA => OPC6-CoA. OPC6-CoA + Acetyl-CoA <=> CoA + 3-Oxo-OPC8-CoA (R07891, EC 2.3.1.16). Catalysed by acetyl-CoA acyltransferase 1: ACAA1 (106834267).
OPC6-CoA => trans-2-Enoyl-OPC6-CoA. OPC6-CoA + FAD <=> trans-2-Enoyl-OPC6-CoA + FADH2 (R07892, EC 1.3.3.6). Catalysed by acyl-CoA oxidase: ACOX1, ACOX3.
3-Oxo-OPC6-CoA => OPC4-CoA. OPC4-CoA + Acetyl-CoA <=> CoA + 3-Oxo-OPC6-CoA (R07895, EC 2.3.1.16). Catalysed by acetyl-CoA acyltransferase 1: ACAA1.
OPC4-CoA => trans-2-Enoyl-OPC4-CoA. OPC4-CoA + FAD <=> trans-2-Enoyl-OPC4-CoA + FADH2 (R07896, EC 1.3.3.6). Catalysed by acyl-CoA oxidase: ACOX1, ACOX3.
3-Oxo-OPC4-CoA => (+)-7-Isojasmonic acid CoA. (+)-7-Isojasmonic acid CoA + Acetyl-CoA <=> CoA + 3-Oxo-OPC4-CoA (R07899, EC 2.3.1.16). Catalysed by acetyl-CoA acyltransferase 1: ACAA1.
(9Z,12Z,15Z)-Octadecatrienoic acid => Stearidonic acid. (9Z,12Z,15Z)-Octadecatrienoic acid + Reduced acceptor + Oxygen <=> Stearidonic acid + Acceptor + 2 H2O (R07861, EC 1.14.19.-). Catalysed by acyl-CoA 6-desaturase (Delta-6 desaturase): FADS2 (106847560).
Phosphatidylcholine => (9Z,12Z,15Z)-Octadecatrienoic acid. Phosphatidylcholine + H2O <=> 1-Acyl-sn-glycero-3-phosphocholine + (9Z,12Z,15Z)-Octadecatrienoic acid (R07859, EC 3.1.1.4). Catalysed by secretory phospholipase A2: PLA2G3 (106826933), PLA2G2E (106839799), PLA2G2A (106839801), PLA2G5 (106839803), PLA2G2D (106839804), PLA2G2F (106839805), PLA2G2C (106839807), PLA2G12B (106842401), PLA2G1B (106844787), LOC106845081 (106845081), LOC106847166 (106847166); phospholipase B1, membrane-associated: PLB1 (106837073); cytosolic phospholipase A2: PLA2G4F (106841342), PLA2G4D (106841343), PLA2G4E (106841344), PLA2G4B (106841348), PLA2G4A (106846782); calcium-independent phospholipase A2: PLA2G6 (106837612); HRAS-like suppressor 3: 106827942, PLAAT2 (106827943), PLAAT3 (106833654).
Phosphatidylcholine => (9Z,12Z,15Z)-Octadecatrienoic acid. Phosphatidylcholine + H2O <=> 2-Acyl-sn-glycero-3-phosphocholine + (9Z,12Z,15Z)-Octadecatrienoic acid (R07860, EC 3.1.1.32). Catalysed by HRAS-like suppressor 3: 106827942, PLAAT2, PLAAT3.
